# Photosynthesis - antenna proteins - Pistacia vera (pistachio)
KEGG pathway pvy00196
Organism: Pistacia vera (pistachio) (Eukaryotes > Plants > Eudicots > Sumac family)
Genes are placed on KEGG's reference pathway by orthology. The organism may not use every step.
Class: Metabolism > Energy metabolism

Genes:
  116130060: chlorophyll a-b binding protein 6A, chloroplastic isoform X1 [K08907]
  116108471: photosystem I chlorophyll a/b-binding protein 6, chloroplastic-like [K08908]
  116131262: chlorophyll a-b binding protein, chloroplastic [K08908]
  116131263: chlorophyll a-b binding protein, chloroplastic [K08908]
  116132531: photosystem I chlorophyll a/b-binding protein 6, chloroplastic [K08908]
  116132883: chlorophyll a-b binding protein 8, chloroplastic [K08909]
  116133502: chlorophyll a-b binding protein P4, chloroplastic [K08910]
  116125675: photosystem I chlorophyll a/b-binding protein 5, chloroplastic isoform X1 [K08911]
  116138027: chlorophyll a-b binding protein of LHCII type 1 [K08912]
  116126388: chlorophyll a-b binding protein 151, chloroplastic [K08913]
  116130633: chlorophyll a-b binding protein 151, chloroplastic [K08913]
  116125073: chlorophyll a-b binding protein 3, chloroplastic-like [K08914]
  116125154: chlorophyll a-b binding protein 13, chloroplastic [K08914]
  116111788: chlorophyll a-b binding protein CP29.3, chloroplastic [K08915]
  116111846: chlorophyll a-b binding protein CP29.2, chloroplastic-like [K08915]
  116113505: chlorophyll a-b binding protein CP26, chloroplastic-like [K08916]
  116145374: chlorophyll a-b binding protein CP26, chloroplastic [K08916]
  116109100: chlorophyll a-b binding protein CP24 10A, chloroplastic-like [K08917]
  116130447: chlorophyll a-b binding protein CP24 10A, chloroplastic-like [K08917]
  116128608: chlorophyll a-b binding protein 7, chloroplastic [K14172]
